LRR FLII-interacting protein 1 (LRRFIP1) activates type I IFN production

Organism: Danio rerio
Source: Reactome R-DRE-3134973

Inferred computationally, by protein orthology, from the curated human pathway; names of forms and residue numbers follow that pathway's proteins.

Part of: Cytosolic sensors of pathogen-associated DNA

Evidence (PubMed): 9671805, 20453844

Steps:

(1) Beta-catenin migrates to the nucleus
Equation: phospho-ctnnb1 {O-phospho-L-serine at 552} [cytosol] => phospho-ctnnb1 {O-phospho-L-serine at 552} [nucleoplasm]
Evidence (PubMed): 15208637, 15173161, 35033019, 22014570, 24342833, 20453844, 10198061

Genes (1): ctnnb1